One subsystem of 33028.46 (emmamglass/ProbioticsAndWomensHealth), a genome-scale metabolic model of Staphylococcus saccharolyticus: 16 reactions and 18 genes.
The model file names no subsystems; reactions are grouped by the subsystem or pathway that their identifiers have in BiGG, VMH, KEGG or MetaCyc, so a group may be only a fragment of its pathway.
Gene identifiers with a prefix, such as dav:DESACE_07045, appear to be sequence matches in KEGG and can belong to other species.

- UDP-L-Ara4FN + H+ + Undecaprenylphosphate <-> Undecaprenyl phosphate alpha-L-Ara4FN + UDP in the cytosol. Udp-4-Deoxy-4-Formamido-L-Arabinose:Undecaprenyl-Phosphate 4-Deoxy-4-Formamido-L-Arabinosyltransferase (EC 2.4.2.-, 2.7.8.30), encoded by dav:DESACE_07045.
- UDP-N-acetyl-D-galactosamine + H2O + 2 NAD <-> UDP-N-acetyl-D-galactosaminuronic acid + 2 NADH + 3 H+ in the cytosol. rxn04703 (EC 1.1.1.-), encoded by shom:EGX58_05715.
- N-Acetylmuramate + Protein N-pros-phosphohistidine <-> 2-acetamido-3-O-[(1R)-1-carboxylatoethyl]-2-deoxy-6-O-phosphonato-beta-D-glucopyranose + Protein histidine in the cytosol. Protein-N(pai)-phosphohistidine:sugar N(pai)-phosphotransferase (EC 2.7.1.69), encoded by scar:DWB96_07135.
- N-Acetyl-beta-D-glucosamine + Protein N-pros-phosphohistidine <-> N-Acetyl-D-glucosamine 6-phosphate + Protein histidine in the cytosol. Protein-N(pai)-phosphohistidine:sugar N(pai)-phosphotransferase (EC 2.7.1.69), encoded by scar:DWB96_05765.
- H2O + N-Acetyl-D-glucosamine 6-phosphate <-> Acetate + D-Glucosamine phosphate in the cytosol. N-Acetyl-D-glucosamine-6-phosphate amidohydrolase (EC 3.5.1.25), encoded by scar:DWB96_10730.
- D-Glucosamine phosphate + H2O <-> NH3 + 6-O-phosphonato-beta-D-fructofuranose in the cytosol. D-Glucosamine-6-Phosphate Aminohydrolase (Ketol Isomerizing) (EC 3.5.99.6), encoded by sbac:BVH56_02370 or scap:AYP1020_2318.
- D-Glucosamine phosphate <-> D-Glucosamine1-phosphate in the cytosol. Phosphoglucosamine Mutase (EC 5.4.2.10), encoded by scar:DWB96_03890.
- D-Glucosamine1-phosphate + Acetyl-CoA -> CoA + H+ + N-Acetyl-D-glucosamine1-phosphate in the cytosol. Glucosamine-1-Phosphate N-Acetyltransferase (EC 2.3.1.157), encoded by scap:AYP1020_2231.
- N-Acetyl-D-glucosamine1-phosphate + UTP <-> PPi + UDP-N-acetylglucosamine in the cytosol. Udp-N-Acetylglucosamine Diphosphorylase (EC 2.7.7.23), encoded by scap:AYP1020_2231 or pmq:PM3016_6624.
- UDP-N-acetylglucosamine -> UDP-2-acetamido-2,6-dideoxy-beta-L-arabino-4-hexulose + H2O in the cytosol. Udp-N-Acetylglucosamine Hydro-Lyase (Inverting; Udp-2-Acetamido-2,6-Dideoxy-Beta-L-Arabino-Hexos-4-Ulose-Forming) (EC 4.2.1.115), encoded by ant:Arnit_2953 or mib:UY43_C0001G0711.
- UDP-N-acetylglucosamine + Phosphoenolpyruvate -> UDP-N-acetylglucosamine enolpyruvate + Phosphate in the cytosol. Phosphoenolpyruvate:Udp-N-Acetyl-D-Glucosamine 1-Carboxyvinyl-Transferase (EC 2.5.1.7), encoded by scar:DWB96_04175 or scap:AYP1020_1311.
- NADP + UDP-MurNAc <-> NADPH + H+ + UDP-N-acetylglucosamine enolpyruvate in the cytosol. UDP-N-acetylmuramate:NADP+ oxidoreductase (EC 1.1.1.158, 1.3.1.98), encoded by sep:SE0520.
- UDP-MurNAc + NAD <-> NADH + H+ + UDP-N-acetylglucosamine enolpyruvate in the cytosol. UDP-N-acetylmuramate:NADP+ oxidoreductase (EC 1.1.1.158, 1.3.1.98), encoded by sep:SE0520.
- UDP-N-acetylglucosamine <-> UDP-N-acetyl-D-mannosamine in the cytosol. UDP-N-acetyl-D-glucosamine 2-epimerase (EC 5.1.3.14), encoded by sep:SE1708.
- 2-acetamido-3-O-[(1R)-1-carboxylatoethyl]-2-deoxy-6-O-phosphonato-beta-D-glucopyranose + H2O <-> D-Lactate + N-Acetyl-D-glucosamine 6-phosphate in the cytosol. N-Acetylmuramate 6-Phosphate Hydro-Lyase (N-Acetyl-D-Glucosamine 6-Phosphate Forming) (EC 4.2.1.126), encoded by scar:DWB96_03165.
- UDP-L-Ara4O + L-Glutamate <-> UDP-L-Ara4N + 2-Oxoglutarate in the cytosol. rxn07474 (EC 2.6.1.87, 2.6.1.92), encoded by mfun:GXM21_11520.

Genes: sbac:BVH56_02370, scap:AYP1020_2318, dav:DESACE_07045, scap:AYP1020_2231, pmq:PM3016_6624, ant:Arnit_2953, mib:UY43_C0001G0711, shom:EGX58_05715, scar:DWB96_03890, scar:DWB96_07135, scar:DWB96_04175, scap:AYP1020_1311, sep:SE0520, mfun:GXM21_11520, scar:DWB96_05765, scar:DWB96_10730, scar:DWB96_03165, sep:SE1708

Subsystem: Amino sugar and nucleotide sugar metabolism